A KEGG organism pathway
Organism: Corynebacterium uberis (Prokaryotes > Bacteria > Actinomycetota > Corynebacterium)
Derived from the reference map by orthology, which does not show that the pathway is active here.
Only part of this genome's gene assignments is listed here.

## Reactions
* L-Selenocysteine => L-Alanine + Hydrogen selenide. L-Selenocysteine + Reduced acceptor <=> Hydrogen selenide + L-Alanine + Acceptor (R03599, EC 4.4.1.16). Catalysed by cysteine desulfurase / selenocysteine lyase: LH390_06025.
* Hydrogen selenide => Selenophosphoric acid. ATP + Hydrogen selenide + H2O <=> AMP + Selenophosphoric acid + Orthophosphate (R03595, EC 2.7.9.3). Catalysed by selenide, water dikinase: selD (LH390_04055).
* L-Seryl-tRNA(Sec) + Selenophosphoric acid => L-Selenocysteinyl-tRNA(Sec). L-Seryl-tRNA(Sec) + Selenophosphoric acid <=> L-Selenocysteinyl-tRNA(Sec) + Orthophosphate (R08219, EC 2.9.1.1). Catalysed by L-seryl-tRNA(Ser) seleniumtransferase: selA (LH390_04070).
* Selenate => Adenylyl selenate. ATP + Selenate <=> Diphosphate + Adenylyl selenate (R04929, EC 2.7.7.4). Catalysed by sulfate adenylyltransferase subunit 1: LH390_10590; sulfate adenylyltransferase subunit 2: LH390_10595.
* L-Selenocysteine => L-Selenocystathionine. O-Phosphorylhomoserine + L-Selenocysteine <=> L-Selenocystathionine + Orthophosphate (R04944, EC 2.5.1.48). Catalysed by cystathionine gamma-synthase: LH390_08905.
* L-Selenocystathionine => Selenohomocysteine. L-Selenocystathionine + H2O <=> Selenohomocysteine + Ammonia + Pyruvate (R04941, EC 4.4.1.13). Catalysed by cysteine-S-conjugate beta-lyase: LH390_08225.
* Selenohomocysteine => L-Selenomethionine. Selenohomocysteine + 5-Methyltetrahydropteroyltri-L-glutamate <=> L-Selenomethionine + Tetrahydropteroyltri-L-glutamate (R09365, EC 2.1.1.14). Catalysed by 5-methyltetrahydropteroyltriglutamate--homocysteine methyltransferase: metE (LH390_05995), LH390_07420.
* L-Selenomethionine => Selenomethionyl-tRNA(Met). ATP + L-Selenomethionine + tRNA(Met) <=> AMP + Diphosphate + Selenomethionyl-tRNA(Met) (R04773, EC 6.1.1.10). Catalysed by methionyl-tRNA synthetase: metG (LH390_03420).
* L-Selenocysteine => L-Selenocystathionine. O-Succinyl-L-homoserine + L-Selenocysteine <=> L-Selenocystathionine + Succinate (R04946, EC 2.5.1.48). Catalysed by cystathionine gamma-synthase: LH390_08905.
* Selenite => Hydrogen selenide. Hydrogen selenide + 3 NADP+ + 3 H2O <=> Selenite + 3 NADPH + 5 H+ (R03596, EC 1.8.1.9). Catalysed by thioredoxin reductase (NADPH): trxB (LH390_11475).
* Methylselenic acid => Methaneselenol. 2 NADPH + 2 H+ + Methylselenic acid <=> 2 NADP+ + 2 H2O + Methaneselenol (R09372, EC 1.8.1.9). Catalysed by thioredoxin reductase (NADPH): trxB.

This pathway is Selenocompound metabolism - Corynebacterium uberis.
KEGG pathway cuw00450
Class: Metabolism > Metabolism of other amino acids
